Histidine biosynthesis in Pullulanibacillus KACC 23026

Genome GCF_029094525.1 (Bacilli); 10 of 11 orthologous groups present.

- PrsA, Phosphoribosylpyrophosphate synthetase (COG0462; EC 2.7.6.1): PU629_RS13235 (WP_275280542.1, 315 aa), PU629_RS22145 (WP_275282163.1, 316 aa)
  D-ribose 5-phosphate + ATP = 5-phospho-alpha-D-ribose 1-diphosphate + AMP + H(+)
- HisG, ATP phosphoribosyltransferase (COG0040; EC 2.4.2.17): PU629_RS04395 (WP_275283062.1, 221 aa)
  1-(5-phospho-beta-D-ribosyl)-ATP + diphosphate = 5-phospho-alpha-D-ribose 1-diphosphate + ATP
- HisI2, Phosphoribosyl-ATP pyrophosphohydrolase (COG0140; EC 3.6.1.31): PU629_RS04425 (WP_275283068.1, 214 aa)
  1-(5-phospho-beta-D-ribosyl)-ATP + H2O = 1-(5-phospho-beta-D-ribosyl)-5'-AMP + diphosphate + H(+)
- HisI1, Phosphoribosyl-AMP cyclohydrolase (COG0139; EC 3.5.4.19): PU629_RS04425 (WP_275283068.1, 214 aa)
  1-(5-phospho-beta-D-ribosyl)-5'-AMP + H2O = 1-(5-phospho-beta-D-ribosyl)-5-[(5-phospho-beta-D-ribosylamino)methylideneamino]imidazole-4-carboxamide
- HisA, Phosphoribosylformimino-5-aminoimidazole carboxamide ribonucleotide (ProFAR) isomerase (COG0106; EC 5.3.1.16): PU629_RS04415 (WP_275283066.1, 245 aa)
  1-(5-phospho-beta-D-ribosyl)-5-[(5-phospho-beta-D-ribosylamino)methylideneamino]imidazole-4-carboxamide = 5-[(5-phospho-1-deoxy-D-ribulos-1-ylimino)methylamino]-1-(5-phospho-beta-D-ribosyl)imidazole-4-carboxamide
- HisF, Imidazole glycerol-phosphate, synthase subunit (COG0107; EC 4.3.2.10): PU629_RS04420 (WP_275283067.1, 252 aa)
  5-[(5-phospho-1-deoxy-D-ribulos-1-ylimino)methylamino]-1-(5-phospho-beta-D-ribosyl)imidazole-4-carboxamide + L-glutamine = D-erythro-1-(imidazol-4-yl)glycerol 3-phosphate + 5-amino-1-(5-phospho-beta-D-ribosyl)imidazole-4-carboxamide + L-glutamate + H(+)
- HisH, Imidazole glycerol-phosphate synthase, glutamine amidotransferase subunit (COG0118; EC 4.3.2.10): PU629_RS04410 (WP_275283065.1, 212 aa)
  5-[(5-phospho-1-deoxy-D-ribulos-1-ylimino)methylamino]-1-(5-phospho-beta-D-ribosyl)imidazole-4-carboxamide + L-glutamine = D-erythro-1-(imidazol-4-yl)glycerol 3-phosphate + 5-amino-1-(5-phospho-beta-D-ribosyl)imidazole-4-carboxamide + L-glutamate + H(+)
- HisB2, Imidazole glycerol-phosphate dehydratase (COG0131; EC 4.2.1.19): PU629_RS04405 (WP_275283064.1, 195 aa)
  D-erythro-1-(imidazol-4-yl)glycerol 3-phosphate = 3-(imidazol-4-yl)-2-oxopropyl phosphate + H2O
- HIS2, Histidinol phosphatase, PHP family (COG1387; EC 3.1.3.15): PU629_RS06085 (WP_275283397.1, 573 aa)
  L-histidinol phosphate + H2O = L-histidinol + phosphate
- HisD, Histidinol dehydrogenase (COG0141; EC 1.1.1.23): PU629_RS04400 (WP_275283063.1, 445 aa), PU629_RS13445 (WP_275284426.1, 427 aa)
  L-histidinol + 2 NAD(+) + H2O = L-histidine + 2 NADH + 3 H(+)
Not found in this genome: HisB1/GmhB (COG0241)
